Organism: Ammoniphilus oxalaticus. Proteins placed by automatic annotation (unreviewed entries).

Sub-pathway: FAD from FMN
Step 1 of 1: FAD synthase (EC 2.7.7.2); riboflavin kinase (EC 2.7.1.26). Genes: BEP19_07680 (A0A419SJR3)
  FMN + ATP + H(+) = FAD + diphosphate [RHEA:17237]
  riboflavin + ATP = FMN + ADP + H(+) [RHEA:14357]

Pathway: FAD biosynthesis (cofactor biosynthesis) in Ammoniphilus oxalaticus.
